CA1P biosynthesis

Organism: Arabidopsis thaliana Ler
Source: LerCyc enzyme list, placed on PMN pathways by enzyme name (computationally predicted pathway/genome database)

Reaction steps:
1. β-D-fructofuranose 1,6-bisphosphate => hamamelose-2^1,5-bisphosphate (RXNQT-4146)
   no enzyme is linked to this step in the database
2. hamamelose-2^1,5-bisphosphate + 2 H2O => hamamelose + 2 phosphate (RXNQT-4147)
   no enzyme is linked to this step in the database
3. hamamelose => 2-carboxy-D-arabinitol (RXNQT-4148)
   no enzyme is linked to this step in the database
4. H2O + 2-carboxy-D-arabinitol 1-phosphate => phosphate + 2-carboxy-D-arabinitol (EC 3.1.3.63; 2-CARBOXY-D-ARABINITOL-1-PHOSPHATASE-RXN)
   enzyme: 2-carboxy-D-arabinitol-1-phosphatase, encoded by GENE-AXX17_AT5G22040, GENE-AXX17_AT5G22050

Genes (2): GENE-AXX17_AT5G22040, GENE-AXX17_AT5G22050

Identifier: PWYQT-4433
Synonyms: 2-carboxy-D-arabinitol 1-phosphate biosynthesis
Pathway class: Sugar Derivative Biosynthesis

Summary (from the reference record of this pathway):
General Information: 2-carboxy-D-arabinitol 1-phosphate (CA1P) limits photosynthetic CO2 assimilation at low light because it is a potent, naturally occurring inhibitor of Rubisco (ribulose-1,5-bisphosphate carboxylase/oxygenase; see Calvin-Benson-Bassham cycle). Indeed, Rubisco is only active when an essential lysine residue within the large subunit is carbamylated with CO2 followed by coordination of Mg2+ to form a ternary complex at the catalytic site [PMID 11848907]. CA1P is a naturally occurring analogue of the transition-state of the carboxylase reaction. Its tight binding to the active site of carbamylated Rubisco inhibits the enzyme's catalytic activity [PMID 16593807]. CA1P is important in the diurnal regulation of photosynthesis, particularly during periods of low irradiance or darkness. On transition from dark to light, Rubisco activase promotes the release of CA1P from the catalytic site of Rubisco, and free CA1P is rendered noninhibitory by the action of a light-activated CA1P-phosphatase. CA1P has been shown to be synthesized in a variety of plant species including Arabidopsis thaliana [PMID 16668153] but its biosynthetic pathway has only been determined by radiotracer experiments [PMID 16669073, 11917127] and no enzymes of this biosynthetic process have been characterized.
